Organism: Desulfofustis glycolicus DSM 9705. Proteins placed by automatic annotation (unreviewed entries).

Member: phosphatidylglycerol--prolipoprotein diacylglyceryl transferase (EC 2.5.1.145). Genes: lgt (SAMN02745124_01430, A0A1M5UZL5)
  L-cysteinyl-[prolipoprotein] + a 1,2-diacyl-sn-glycero-3-phospho-(1'-sn-glycerol) = an S-1,2-diacyl-sn-glyceryl-L-cysteinyl-[prolipoprotein] + sn-glycerol 1-phosphate + H(+) [RHEA:56712]

Pathway: lipoprotein biosynthesis (diacylglyceryl transfer) (protein modification) in Desulfofustis glycolicus DSM 9705.
